One subsystem of EMBL GEMs Acidihalobacter ferrooxidans V8, a genome-scale metabolic model of Acidihalobacter ferrooxidans V8: 71 reactions and 4 genes.
The model file names no subsystems; reactions are grouped by the subsystem or pathway that their identifiers have in BiGG, VMH, KEGG or MetaCyc, so a group may be only a fragment of its pathway.

1. LalaDgluMdapDala (pentapeptide) transport via diffusion (extracellular to periplasm)
   L-alanine-D-glutamate-meso-2,6-diaminoheptanedioate-D-alanine [extracellular space] <=> L-alanine-D-glutamate-meso-2,6-diaminoheptanedioate-D-alanine [periplasm]

2. Acetate transport via diffusion (extracellular to periplasm)
   Acetate [extracellular space] <=> Acetate [periplasm]
   Genes: WP_076836676.1 or WP_076838037.1

3. GlcNAc-anhMurNAc transport via diffusion (extracellular to periplasm)
   N-Acetyl-D-glucosamine(anhydrous)N-Acetylmuramic acid [extracellular space] <=> N-Acetyl-D-glucosamine(anhydrous)N-Acetylmuramic acid [periplasm]

4. L-asparagine transport via diffusion (extracellular to periplasm)
   L-Asparagine [extracellular space] <=> L-Asparagine [periplasm]

5. Arsenite transport via diffusion (extracellular to periplasm)
   Arsenite [extracellular space] <=> Arsenite [periplasm]

6. Butyrate transport via diffusion (extracellular to periplasm)
   Butyrate (n-C4:0) [extracellular space] <=> Butyrate (n-C4:0) [periplasm]
   Genes: WP_076836676.1 or WP_076838037.1

7. Calcium (Ca+2) transport via diffusion (extracellular to periplasm), EC 3.6.3.8
   Calcium [extracellular space] <=> Calcium [periplasm]
   Genes: WP_076836676.1 or WP_076838037.1

8. Cadmium (Cd+2) transport via diffusion (extracellular to periplasm)
   Cadmium [extracellular space] <=> Cadmium [periplasm]
   Genes: WP_076836676.1 or WP_076838037.1

9. Chloride (Cl-1) transport via diffusion (extracellular to periplasm)
   Chloride [extracellular space] <=> Chloride [periplasm]
   Genes: WP_076836676.1 or WP_076838037.1

10. CO2 transport via diffusion (extracellular to periplasm)
   CO2 [extracellular space] <=> CO2 [periplasm]
   Genes: WP_076836676.1 or WP_076838037.1

11. Cobalt (Co+2) transport via diffusion (extracellular to periplasm)
   Co2+ [extracellular space] <=> Co2+ [periplasm]
   Genes: WP_076836676.1 or WP_076838037.1

12. Copper (Cu+2) transport via diffusion (extracellular to periplasm)
   Cu2+ [extracellular space] <=> Cu2+ [periplasm]
   Genes: WP_076836676.1 or WP_076838037.1

13. Copper (Cu+1) transport via diffusion (extracellular to periplasm)
   Cu+ [extracellular space] <=> Cu+ [periplasm]
   Genes: WP_076836676.1 or WP_076838037.1

14. L-cysteine transport via diffusion (extracellular to periplasm)
   L-Cysteine [extracellular space] <=> L-Cysteine [periplasm]

15. D-Alanine transport via diffusion (extracellular to periplasm)
   D-Alanine [extracellular space] <=> D-Alanine [periplasm]

16. D-arabinose transport via diffusion (extracellular to periplasm)
   D Arabinose [extracellular space] <=> D Arabinose [periplasm]
   Genes: WP_076836724.1

17. Decanoate transport via diffusion (extracellular to periplasm)
   Decanoate (n-C10:0) [extracellular space] <=> Decanoate (n-C10:0) [periplasm]

18. Ethanesulfonate transport via diffusion (extracellular to periplasm)
   Ethanesulfonate [extracellular space] <=> Ethanesulfonate [periplasm]
   Genes: WP_076836676.1 or WP_076838037.1

19. Ethanol transport via diffusion (extracellular to periplasm)
   Ethanol [extracellular space] <=> Ethanol [periplasm]
   Genes: WP_076836676.1 or WP_076838037.1

20. Iron (II) transport via diffusion (extracellular to periplasm)
   Fe2+ [extracellular space] <=> Fe2+ [periplasm]
   Genes: WP_076836676.1 or WP_076838037.1

21. Iron (III) transport via diffusion (extracellular to periplasm)
   Fe3+ [extracellular space] <=> Fe3+ [periplasm]
   Genes: WP_076836676.1 or WP_076838037.1

22. Formamide transport via diffusion extracellular to periplasm
   Formamide [extracellular space] <=> Formamide [periplasm]

23. Formate transport via diffusion (extracellular to periplasm)
   Formate [extracellular space] <=> Formate [periplasm]
   Genes: WP_076836676.1 or WP_076838037.1

24. Glycero-3-phosphocholine transport via diffusion (extracellular to periplasm)
   Sn-Glycero-3-phosphocholine [extracellular space] <=> Sn-Glycero-3-phosphocholine [periplasm]

25. Glycero-3-phospho-1-inositol transport via diffusion (extracellular to periplasm)
   Sn-Glycero-3-phospho-1-inositol [extracellular space] <=> Sn-Glycero-3-phospho-1-inositol [periplasm]

26. Glycerophosphserine transport via diffusion (extracellular to periplasm)
   Glycerophosphoserine [extracellular space] <=> Glycerophosphoserine [periplasm]

27. D-galacturonate transport via diffusion (extracellular to periplasm)
   D-Galacturonate [extracellular space] <=> D-Galacturonate [periplasm]
   Genes: WP_076836676.1 or WP_076838037.1

28. Glucose transport via diffusion (extracellular to periplasm)
   D-Glucose [extracellular space] <=> D-Glucose [periplasm]

29. D-glucuronat transport via diffusion (extracellular to periplasm)
   D-Glucuronate [extracellular space] <=> D-Glucuronate [periplasm]
   Genes: WP_076836676.1 or WP_076838037.1

30. Glycerol-2-phosphate transport via diffusion (extracellular to periplasm)
   Glycerol 2-phosphate [extracellular space] <=> Glycerol 2-phosphate [periplasm]

31. Glycerol transport via diffusion (extracellular to periplasm)
   Glycerol [extracellular space] <=> Glycerol [periplasm]
   Genes: WP_076836676.1 or WP_076838037.1

32. Glycine transport via diffusion (extracellular to periplasm)
   Glycine [extracellular space] <=> Glycine [periplasm]

33. Glutathione transport via diffusion (extracellular to periplasm)
   Reduced glutathione [extracellular space] <=> Reduced glutathione [periplasm]

34. H2O transport via diffusion (extracellular to periplasm)
   H2O [extracellular space] <=> H2O [periplasm]
   Genes: WP_076836676.1 or WP_076838037.1 or WP_083699728.1 (can also be spontaneous)

35. H2s transport via diffusion (extracellular to periplasm)
   Hydrogen sulfide [extracellular space] <=> Hydrogen sulfide [periplasm]

36. Hydrogen transport via diffusion (extracellular to periplasm)
   H2 [extracellular space] <=> H2 [periplasm]
   Genes: WP_076836676.1 or WP_076838037.1

37. L-histidine transport via diffusion (extracellular to periplasm)
   L-Histidine [extracellular space] <=> L-Histidine [periplasm]

38. Proton transport via diffusion (extracellular to periplasm)
   H+ [extracellular space] <=> H+ [periplasm]
   Genes: WP_076836676.1 or WP_076838037.1

39. Hexanoate transport via diffusion (extracellular to periplasm)
   Hexanoate (n-C6:0) [extracellular space] <=> Hexanoate (n-C6:0) [periplasm]

40. L-isoleucine transport via diffusion (extracellular to periplasm)
   L-Isoleucine [extracellular space] <=> L-Isoleucine [periplasm]
   Genes: WP_076836676.1 or WP_076838037.1

41. Isethionate transport via diffusion (extracellular to periplasm)
   Isethionic acid [extracellular space] <=> Isethionic acid [periplasm]
   Genes: WP_076836676.1 or WP_076838037.1

42. Potassium transport via diffusion (extracellular to periplasm)
   Potassium [extracellular space] <=> Potassium [periplasm]
   Genes: WP_076836676.1 or WP_076838037.1

43. L-leucine transport via diffusion (extracellular to periplasm)
   L-Leucine [extracellular space] <=> L-Leucine [periplasm]
   Genes: WP_076836676.1 or WP_076838037.1

44. L-lysine transport via diffusion (extracellular to periplasm)
   L-Lysine [extracellular space] <=> L-Lysine [periplasm]
   Genes: WP_076836676.1 or WP_076838037.1

45. Methanol transport via diffusion (extracellular to periplasm)
   Methanol [extracellular space] <=> Methanol [periplasm]
   Genes: WP_076836676.1 or WP_076838037.1

46. L-methionine transport via diffusion (extracellular to periplasm)
   L-Methionine [extracellular space] <=> L-Methionine [periplasm]

47. Magnesium (Mg+2) transport via diffusion (extracellular to periplasm)
   Magnesium [extracellular space] <=> Magnesium [periplasm]
   Genes: WP_076836676.1 or WP_076838037.1

48. Manganese (Mn+2) transport via diffusion (extracellular to periplasm)
   Mn2+ [extracellular space] <=> Mn2+ [periplasm]
   Genes: WP_076836676.1 or WP_076838037.1

49. Molybdate transport via diffusion (extracellular to periplasm)
   Molybdate [extracellular space] <=> Molybdate [periplasm]
   Genes: WP_076836676.1 or WP_076838037.1

50. Methanesulfonate transport via diffusion (extracellular to periplasm)
   Methanesulfonate [extracellular space] <=> Methanesulfonate [periplasm]
   Genes: WP_076836676.1 or WP_076838037.1

51. Sodium transport via diffusion (extracellular to periplasm)
   Sodium [extracellular space] <=> Sodium [periplasm]
   Genes: WP_076836676.1 or WP_076838037.1

52. Ammonia transport via diffusion (extracellular to periplasm)
   Ammonium [extracellular space] <=> Ammonium [periplasm]
   Genes: WP_076836676.1 or WP_076838037.1 (can also be spontaneous)

53. Nickel transport via diffusion (extracellular to periplasm)
   Nickel [extracellular space] <=> Nickel [periplasm]
   Genes: WP_076836676.1 or WP_076838037.1

54. Nitrite transport via diffusion (extracellular to periplasm)
   Nitrite [extracellular space] <=> Nitrite [periplasm]
   Genes: WP_076836676.1 or WP_076838037.1

55. Nitrate transport via diffusion (extracellular to periplasm)
   Nitrate [extracellular space] <=> Nitrate [periplasm]
   Genes: WP_076836676.1 or WP_076838037.1

56. Octanoate transport via diffusion (extracellular to periplasm)
   Octanoate (n-C8:0) [extracellular space] <=> Octanoate (n-C8:0) [periplasm]

57. Phosphate transport via diffusion (extracellular to periplasm)
   Phosphate [extracellular space] <=> Phosphate [periplasm]
   Genes: WP_076836676.1 or WP_076838037.1

58. Propionate transport via diffusion
   Propionate (n-C3:0) [extracellular space] <=> Propionate (n-C3:0) [periplasm]
   Genes: WP_076836676.1 or WP_076838037.1

59. L-Prolinylglycine transport via diffusion (extracellular to periplasm)
   L-Prolinylglycine [extracellular space] <=> L-Prolinylglycine [periplasm]

60. L-proline transport via diffusion (extracellular to periplasm)
   L-Proline [extracellular space] <=> L-Proline [periplasm]

61. Putrescine transport via diffusion (extracellular to periplasm)
   Putrescine [extracellular space] <=> Putrescine [periplasm]

62. Pyruvate transport via diffusion (extracellular to periplasm)
   Pyruvate [extracellular space] <=> Pyruvate [periplasm]
   Genes: WP_076836676.1 or WP_076838037.1

63. Ribose transport via diffusion (extracellular to periplasm)
   D-Ribose [extracellular space] <=> D-Ribose [periplasm]

64. Sulfite transport via diffusion (extracellular to periplasm)
   Sulfite [extracellular space] <=> Sulfite [periplasm]
   Genes: WP_076836676.1 or WP_076838037.1

65. Sulfate transport via diffusion (extracellular to periplasm)
   Sulfate [extracellular space] <=> Sulfate [periplasm]
   Genes: WP_076836676.1 or WP_076838037.1

66. Spermidine transport via diffusion (extracellular to periplasm)
   Spermidine [extracellular space] <=> Spermidine [periplasm]

67. Taurine transport via diffusion (extracellular to periplasm)
   Taurine [extracellular space] <=> Taurine [periplasm]
   Genes: WP_076836676.1 or WP_076838037.1

68. Thiosulfate transport via diffusion (extracellular to periplasm)
   Thiosulfate [extracellular space] <=> Thiosulfate [periplasm]
   Genes: WP_076836676.1 or WP_076838037.1

69. Urea transport via diffusion (extracellular to periplasm)
   Urea [extracellular space] <=> Urea [periplasm]

70. L-valine transport via diffusion (extracellular to periplasm)
   L-Valine [extracellular space] <=> L-Valine [periplasm]
   Genes: WP_076836676.1 or WP_076838037.1

71. Zinc (Zn+2) transport via diffusion (extracellular to periplasm)
   Zinc [extracellular space] <=> Zinc [periplasm]
   Genes: WP_076836676.1 or WP_076838037.1

Subsystem: Transport, Outer Membrane Porin